Gluconeogenesis in Rosistilla oblonga CA51

Genome GCF_007751715.1 (Planctomycetota); 3 of 6 orthologous groups present.

- PpsA, Phosphoenolpyruvate synthase/pyruvate phosphate dikinase (COG0574; EC 2.7.9.1;EC 2.7.9.2): CA51_RS11910 (WP_145120823.1, 886 aa)
- PckA, Phosphoenolpyruvate carboxykinase, ATP-dependent (COG1866; EC 4.1.1.49): CA51_RS12320 (WP_145120966.1, 529 aa)
- SuhB, Archaeal fructose-1,6-bisphosphatase (COG0483; EC 3.1.3.11): CA51_RS02430 (WP_145117531.1, 271 aa), CA51_RS07335 (WP_231746047.1, 269 aa), CA51_RS22190 (WP_145123335.1, 274 aa)
Not found in this genome: PckG (COG1274), Fbp (COG0158), FbpC (COG3855)
